Protein homeostasis > proteolysis > metallopeptidase activities > FtsH endopeptidase activities
Carpinus fangiana, MapMan bin assignment (PLAZA 5.0)

Identifier: 19.4.5.8
Parent bin: Protein homeostasis > proteolysis > metallopeptidase activities
Child terms with annotated genes: Protein homeostasis > proteolysis > metallopeptidase activities > FtsH endopeptidase activities > FtsH mitochondrial protease complexes (3); Protein homeostasis > proteolysis > metallopeptidase activities > FtsH endopeptidase activities > FtsH plastidial protease complexes (1)

Protein homeostasis > proteolysis > metallopeptidase activities > FtsH endopeptidase activities > FtsH mitochondrial protease complexes (3):
Cfa017965 Cfa007271 Cfa016370

Protein homeostasis > proteolysis > metallopeptidase activities > FtsH endopeptidase activities > FtsH plastidial protease complexes (1):
- Cfa007558
